Gemmobacter-aquarius (paromita98/RECONSTRUCTION-OF-GENOME-SCALE-METABOLIC-MODEL): glyoxylate assimilation
Organism: Paragemmobacter aquarius
12 reactions and 13 genes.

1. carbonate hydro-lyase (carbon-dioxide-forming), EC 4.2.1.1
   H+ + H2CO3 <-> H2O + CO2  (cytosol)
   Genes: NZ_CP028918_1_1196366_1197541 and NZ_CP028918_1_1203695_1204690

2. (3S)-citramalyl-CoA pyruvate-lyase (acetyl-CoA-forming), EC 4.1.3.25
   L-Citramalyl-CoA <-> H+ + Pyruvate + Acetyl-CoA  (cytosol)
   Genes: NZ_CP028918_1_3344166_3345095 or NZ_CP028918_1_3350053_3349103

3. (3S)-3-carboxy-3-hydroxypropanoyl-CoA glyoxylate-lyase (acetyl-CoA-forming), EC 4.1.3.24
   Malyl-CoA <-> Glyoxalate + Acetyl-CoA  (cytosol)
   Genes: NZ_CP028918_1_3344166_3345095 or NZ_CP028918_1_3350053_3349103

4. Acetyl-CoA carbon-dioxide ligase, EC 2.1.3.15
   Acetyl-CoA + carboxybiotin -> Malonyl-CoA + BIOT  (cytosol)
   Genes: NZ_CP028918_1_333461_334315 and NZ_CP028918_1_3348830_3347880

5. 3-oxopropanoate:NADP+ oxidoreductase (CoA-malonylating), EC 1.2.1.18
   NADP + CoA + 3-Oxopropanoate <-> H+ + NADPH + Malonyl-CoA  (cytosol)
   Genes: NZ_CP028918_1_1631166_1629670

6. Acetyl-CoA:carbon-dioxide ligase (ADP-forming), EC 2.1.3.15
   Acetyl-CoA + Carboxybiotin-carboxyl-carrier protein -> Malonyl-CoA + Holo-[carboxylase]  (cytosol)
   Genes: NZ_CP028918_1_333461_334315 and NZ_CP028918_1_3348830_3347880

7. biotin-carboxyl-carrier-protein:carbon-dioxide ligase (ADP-forming), EC 6.3.4.14
   ATP + H2CO3 + Holo-[carboxylase] -> Phosphate + H+ + ADP + Carboxybiotin-carboxyl-carrier protein  (cytosol)
   Genes: NZ_CP028918_1_1050030_1052030 or NZ_CP028918_1_2116028_2117356 or NZ_CP028918_1_889833_886393

8. L-erythro-3-Methylmalyl-CoA glyoxylate-lyase (propanoyl-CoA-forming), EC 4.1.3.24
   H+ + Glyoxalate + Propionyl-CoA <-> L-erythro-3-Methylmalyl-CoA  (cytosol)
   Genes: NZ_CP028918_1_3344166_3345095 or NZ_CP028918_1_3350053_3349103

9. rxn03440, EC 4.2.1.148
   L-erythro-3-Methylmalyl-CoA <-> H2O + Mesaconyl-CoA  (cytosol)
   Genes: NZ_CP028918_1_2712343_2711318

10. 3-Hydroxypropionyl-CoA hydro-lyase, EC 4.2.1.17
   3-Hydroxypropanoyl-CoA <-> H2O + Acrylyl-CoA  (cytosol)
   Genes: NZ_CP028918_1_3273665_3275830

11. propanoyl-CoA:NADP+ 2-oxidoreductase, EC 1.3.1.84
   NADPH + Acrylyl-CoA -> NADP + Propionyl-CoA  (cytosol)
   Genes: NZ_CP028918_1_1338625_1337645

12. 3-hydroxypropionate:NADP+ oxidoreductase, EC 1.1.1.298
   H+ + NADPH + 3-Oxopropanoate -> NADP + Hydracrylic acid  (cytosol)